Polycomb repressive complex - Puntigrus tetrazona (Sumatra barb)
KEGG pathway ptet03083
Organism: Puntigrus tetrazona (Sumatra barb) (Eukaryotes > Animals > Fishes > Cypriniformes)
Projected from a reference pathway through KEGG orthologs, so not all of it need apply to this organism.
Class: Genetic Information Processing > Chromosome

Genes:
- skp1 (122326318): S-phase kinase-associated protein 1 [K03094]
- csnk2b (122323903): casein kinase II subunit beta [K03115]
- max (122324482): protein max isoform X1 [K04453]
- crebbpa (122327660): LOW QUALITY PROTEIN: CREB-binding protein [K04498; EC 2.3.1.48]
- ep300b (122341844): histone acetyltransferase p300 isoform X1 [K04498; EC 2.3.1.48]
- ep300a (122355234): histone acetyltransferase p300 isoform X1 [K04498; EC 2.3.1.48]
- tfdp1b (122344812): transcription factor Dp-1b [K04683]
- tfdp1a (122351964): transcription factor Dp-1a [K04683]
- hdac1 (122323829): histone deacetylase 1 isoform X1 [K06067; EC 3.5.1.98]
- ube2d4 (122350774): ubiquitin-conjugating enzyme E2 D4 [K06689; EC 2.3.2.23]
- ube2d1b (122355485): ubiquitin-conjugating enzyme E2 D1b [K06689; EC 2.3.2.23]
- ube2d3 (122356900): ubiquitin-conjugating enzyme E2 D3 isoform X1 [K06689; EC 2.3.2.23]
- ube2d2l (122357312): ubiquitin-conjugating enzyme E2D 2 (UBC4/5 homolog, yeast), like isoform X1 [K06689; EC 2.3.2.23]
- ube2d2 (122357462): ubiquitin-conjugating enzyme E2 D2 [K06689; EC 2.3.2.23]
- ube2d1a (122361576): ubiquitin-conjugating enzyme E2 D1a [K06689; EC 2.3.2.23]
- bap1 (122327320): ubiquitin carboxyl-terminal hydrolase BAP1 isoform X1 [K08588; EC 3.4.19.12]
- yy1b (122324652): transcriptional repressor protein YY1b isoform X1 [K09201]
- yy1a (122361713): transcriptional repressor protein YY1a [K09201]
- e2f6 (122324796): transcription factor E2f1 isoform X1 [K09390]
- foxk2a (122332637): forkhead box protein K2 isoform X1 [K09404]
- foxk1 (122333144): forkhead box protein K1 isoform X1 [K09404]
- foxk2b (122341492): forkhead box protein K2 [K09404]
- ogt.1 (122357909): UDP-N-acetylglucosamine--peptide N-acetylglucosaminyltransferase 110 kDa subunit isoform X1 [K09667; EC 2.4.1.255]
- kdm2aa (122344856): lysine (K)-specific demethylase 2Aa [K10276; EC 1.14.11.27]
- kdm2ba (122350853): lysine (K)-specific demethylase 2Ba isoform X1 [K10276; EC 1.14.11.27]
- kdm2bb (122352490): lysine-specific demethylase 2B isoform X1 [K10276; EC 1.14.11.27]
- kdm2ab (122358018): lysine-specific demethylase 2A isoform X1 [K10276; EC 1.14.11.27]
- rnf2 (122324540): E3 ubiquitin-protein ligase RING2 [K10695; EC 2.3.2.27]
- 122340555: E3 ubiquitin-protein ligase RING2-A-like [K10695; EC 2.3.2.27]
- rbbp4 (122323985): histone-binding protein RBBP4 [K10752]
- rbbp7 (122354084): histone-binding protein RBBP7 isoform X1 [K10752]
- ezh2 (122329728): histone-lysine N-methyltransferase EZH2 isoform X1 [K11430; EC 2.1.1.356]
- cbx2 (122342109): chromobox protein homolog 2 [K11451]
- cbx4 (122341652): E3 SUMO-protein ligase CBX4 isoform X1 [K11452; EC 2.3.2.-]
- 122347046: E3 SUMO-protein ligase CBX4-like isoform X1 [K11452; EC 2.3.2.-]
- cbx7a (122341845): chromobox homolog 7a [K11454]
- cbx7b (122355278): chromobox protein homolog 7 [K11454]
- cbx8a (122341654): chromobox protein homolog 8a [K11455]
- cbx8b (122347047): chromobox protein homolog 8b [K11455]
- 122332237: polyhomeotic-like protein 1 [K11456]
- phc1 (122360731): polyhomeotic-like protein 1 [K11456]
- phc2a (122329164): LOW QUALITY PROTEIN: polyhomeotic-like protein 2 [K11457]
- 122332233: polyhomeotic-like protein 2 [K11457]
- phc2b (122347496): polyhomeotic-like protein 2b isoform X1 [K11457]
- phc3a (122355062): polyhomeotic-like protein 3 isoform X1 [K11458]
- bmi1a (122330035): polycomb complex protein BMI-1-A isoform X1 [K11459]
- bmi1b (122359327): polycomb complex protein BMI-1-B [K11459]
- 122360137: polycomb protein SCMH1-like isoform X1 [K11461]
- eed (122348355): polycomb protein eed [K11462]
- suz12a (122339269): polycomb protein suz12-A [K11463]
- suz12b (122346825): polycomb protein suz12-B [K11463]
- 122332796: LOW QUALITY PROTEIN: polycomb protein SCMH1-like [K11465]
- 122352727: polycomb protein SCMH1-like [K11465]
- scml2 (122354597): sex comb on midleg-like protein 2 isoform X1 [K11465]
- phf1 (122359939): PHD finger protein 1 isoform X1 [K11467]
- yaf2 (122342614): YY1-associated factor 2 [K11468]
- rybpa (122328597): RING1 and YY1-binding protein A [K11469]
- rybpb (122347226): RING1 and YY1-binding protein B [K11469]
- 122356201: LOW QUALITY PROTEIN: polycomb group RING finger protein 6-like [K11470]
- 122356208: LOW QUALITY PROTEIN: polycomb group RING finger protein 6-like [K11470]
- asxl1 (122328578): putative Polycomb group protein ASXL1 isoform X1 [K11471]
- 122328599: polycomb group protein ASXL1-like isoform X1 [K11471]
- asxl2 (122361688): putative Polycomb group protein ASXL2 isoform X1 [K11471]
- jarid2b (122323595): protein Jumonji [K11478]
- 122360718: LOW QUALITY PROTEIN: protein Jumonji-like [K11478]
- aurkb (122333641): aurora kinase B [K11479; EC 2.7.11.1]
- mtf2 (122328448): LOW QUALITY PROTEIN: metal-response element-binding transcription factor 2 [K11485]
- phf19 (122351090): PHD finger protein 19 isoform X1 [K11486]
- pcgf1 (122357193): polycomb group RING finger protein 1 isoform X1 [K11487]
- 122358072: polycomb group RING finger protein 3 [K11488]
- pcgf5b (122355692): polycomb group RING finger protein 5-B isoform X1 [K11489]
- pcgf5a (122361912): polycomb group RING finger protein 5-A [K11489]
- cbx3a (122323531): chromobox protein homolog 3a isoform X1 [K11586]
- 122361125: chromobox protein homolog 3-like isoform X1 [K11586]
- dcaf7 (122341229): DDB1- and CUL4-associated factor 7 isoform X1 [K11805]
- usp7 (122334341): ubiquitin carboxyl-terminal hydrolase 7 isoform X1 [K11838; EC 3.4.19.12]
- 122358376: LOW QUALITY PROTEIN: ubiquitin carboxyl-terminal hydrolase 16-like [K11844; EC 3.4.19.12]
- usp45 (122360383): ubiquitin carboxyl-terminal hydrolase 45 [K11844; EC 3.4.19.12]
- tex10 (122360097): testis-expressed protein 10 homolog [K14827]
- wdr5 (122326330): WD repeat-containing protein 5 [K14963]
- 122345833: WD repeat-containing protein 5-like [K14963]
- hcfc1b (122350482): host cell factor 1b isoform X1 [K14966]
- hcfc1a (122354017): host cell factor 1a isoform X1 [K14966]
- ezh1 (122342087): histone-lysine N-methyltransferase EZH1 isoform X1 [K17451; EC 2.1.1.356]
- aebp2 (122343249): zinc finger protein AEBP2 [K17452]
- auts2a (122353001): autism susceptibility gene 2 protein isoform X1 [K23214]
- auts2b (122359089): autism susceptibility gene 2 protein isoform X1 [K23214]
- bcor (122327297): LOW QUALITY PROTEIN: BCL-6 corepressor [K23215]
- 122333308: methyl-CpG-binding domain protein 5-like [K23219]
- mgaa (122361766): MAX dimerization protein MGA a isoform X1 [K23399]
- bcorl1 (122358078): BCL-6 corepressor-like protein 1 isoform X1 [K26199]
- fbrs (122355328): autism susceptibility gene 2 protein homolog isoform X1 [K26253]
- fbrsl1 (122345074): autism susceptibility gene 2 protein homolog isoform X1 [K26254]
- lcor (122327641): ligand-dependent corepressor isoform X1 [K26260]
- sfmbt2 (122342817): scm-like with four MBT domains protein 2 isoform X1 [K26269]
- sfmbt1 (122354435): scm-like with four MBT domains protein 1 [K26269]
- mbd6 (122334334): methyl-CpG-binding domain protein 6 [K26585]
